DTDP-L-rhamnose biosynthesis in Streptococcus oralis subsp. oralis

Class: Carbohydrate biosynthesis. Proteins placed by automatic annotation (unreviewed entries).

Other members. Genes: B7712_08650 (A0A1X1GKG6)
